Organism: Fragaria vesca subsp. Vesca
Source: Fvesca_vescaCyc enzyme list, placed on PMN pathways by enzyme name (computationally predicted pathway/genome database)

Reactions in order:
1. phosphoenolpyruvate + D-erythrose 4-phosphate + H2O => 3-deoxy-D-arabino-heptulosonate 7-phosphate + phosphate (EC 2.5.1.54)
   enzyme: 3-deoxy-7-phosphoheptulonate synthase, encoded by FvH4_5g20460, FvH4_5g36810, FvH4_1g20450
2. 3-deoxy-D-arabino-heptulosonate 7-phosphate => 3-dehydroquinate + phosphate (EC 4.2.3.4)
   enzyme: 3-dehydroquinate synthase, encoded by FvH4_1g11430
3. 3-dehydroquinate => H2O + 3-dehydroshikimate (EC 4.2.1.10)
   enzyme: 3-dehydroquinate dehydratase, encoded by FvH4_6g04670, FvH4_1g23213
4. H+ + 3-dehydroshikimate + NADPH => shikimate + NADP+ (EC 1.1.1.25)
   enzyme: shikimate dehydrogenase, encoded by FvH4_6g04470, FvH4_6g04570, FvH4_6g04660, FvH4_6g04670, FvH4_1g23213, FvH4_1g23232
5. shikimate + ATP => H+ + shikimate 3-phosphate + ADP (EC 2.7.1.71)
   no enzyme is linked to this step in the database
6. shikimate 3-phosphate + phosphoenolpyruvate => 5-enolpyruvoyl-shikimate 3-phosphate + phosphate (EC 2.5.1.19)
   enzyme: 3-phosphoshikimate 1-carboxyvinyltransferase, encoded by FvH4_7g11530
7. 5-enolpyruvoyl-shikimate 3-phosphate => phosphate + chorismate (EC 4.2.3.5)
   enzyme: chorismate synthase, encoded by FvH4_3g10410, FvH4_7g19670

Genes (13): FvH4_5g20460, FvH4_5g36810, FvH4_1g20450, FvH4_1g11430, FvH4_6g04670, FvH4_1g23213, FvH4_6g04470, FvH4_6g04570, FvH4_6g04660, FvH4_1g23232, FvH4_7g11530, FvH4_3g10410, FvH4_7g19670

Pathway name: chorismate biosynthesis I

Identifier: ARO-PWY
Synonyms: aromatic amino acid biosynthesis; shikimate pathway
Pathway class: Chorismate Biosynthesis
Sub-pathways: chorismate biosynthesis from 3-dehydroquinate; 3-dehydroquinate biosynthesis I
Linked pathways: D-erythrose 4-phosphate -> pentose phosphate pathway (non-oxidative branch)
Evidence in the reference record: computational

Summary (from the reference record of this pathway):
Chorismate is an important intermediate that leads to the biosyntrhesis of several essential metabolites, including the aromatic amino acids L-phenylalanine, L-tyrosine and L-tryptophan, vitamins E and K, ubiquinone and certain siderophores [PMID 4200844, 2279393]. In this pathway, which is often referred to as the shikimate pathway, chorismate is synthesized from the central metabolite D-erythrose 4-phosphate. The pathway is found in prokaryotes (mostly bacteria) and several eukaryotes, including ascomycete fungi, apicomplexans, plants and algae [PMID 16963634]. The presence of the pathway in many parasites and pathogens, but not in metazoa, makes it a prime drug target [PMID 17348836]. The broad-spectrum systemic herbicide glyphosate, which is used to kill weeds (known best under the tradename Roundup) is an inhibitor of the enzyme 5-enolpyruvylshikimate-3-phosphate synthase (EC 2.5.1.19), which catalyzes a reaction in the pathway (the condensation of shikimate 3-phosphate and phosphoenolpyruvate to form 5-enolpyruvoyl-shikimate 3-phosphate). The organization and structure of the shikimate pathway enzymes varies between taxonomic groups [PMID 2824247], with a differential distribution of fused genes. In most prokaryotes the seven shikimate pathway enzymes are encoded as separate polypeptides. The plant enzymes (which are nucleus encoded, but assumed to function within the plastid) are also encoded as separate polypeptides, with the exception of AroD and AroE that have fused to a single bifunctional polypeptide. In contrast, all fungi, as well as the apicomplexan Toxoplasma gondii, possess a pentafunctional supergene which includes conserved domains homologous to the genes (in fusion order) AroB, AroA, AroL/K, AroD, and AroE [PMID 2825635, 14711585]. In Escherichia coli, the first reaction in the pathway is catalyzed by three separate enzymes, each of which is subject to feedback inhibition by one of the three amino acids that are synthesized from chorismate - L-phenylalanine, L-tyrosine and L-tryptophan. The enzyme subject to regulation by tryptophan (encoded by aroH) cannot be inhibited more than 60 percent, ensuring that sufficient enzymatic activity is present to permit synthesis of the other four metabolites synthesized from chorismate even in the presence of all three amino acids.
